MapMan bin: Photosynthesis > photophosphorylation > photosystem II > assembly > stabilizing factor (Psb33)
Species: Physcomitrium patens
Database: MapMan bin assignment (PLAZA 5.0)
Identifier: 1.1.1.3.13
Parent bin: Photosynthesis > photophosphorylation > photosystem II > assembly

Genes assigned to this bin (1):
- LOC112283070 (uncharacterized LOC112283070)
